Organism: Manihot esculenta
Source: PlantRegMap
Method: promoter motif matches that lie in conserved elements or pass the FunTFBS conservation filter

Targets with a functional binding site (FunTFBS) (31):
Manes.09G076600, Manes.08G022900, Manes.04G001700, Manes.01G236200, Manes.02G201200, Manes.03G114600, Manes.12G052100, Manes.01G154100, Manes.05G076400, Manes.02G161900, Manes.03G102000, Manes.13G009300, Manes.S057800, Manes.07G093700, Manes.05G033200, Manes.11G133400, Manes.10G052900, Manes.03G152600, Manes.13G119400, Manes.05G108200, Manes.07G024400, Manes.06G047100, Manes.01G234700, Manes.01G161500, Manes.12G064500,
Manes.07G111100, Manes.15G007100, Manes.10G032400, Manes.13G155300, Manes.06G148600, Manes.01G065100

Targets with a motif in a conserved element (133):
Manes.08G097200 Manes.03G133300 Manes.12G035300 Manes.01G254900 Manes.02G100100 Manes.03G161300 Manes.06G070900 Manes.16G133500 Manes.18G144900 Manes.05G054700 Manes.06G018400 Manes.03G179300 Manes.17G047000 Manes.08G143800 Manes.14G003200 Manes.11G165600 Manes.05G014400 Manes.10G029300 Manes.15G112900 Manes.11G071500 Manes.03G123500 Manes.10G130000 Manes.02G185500 Manes.03G171000 Manes.09G018100
Manes.07G076100 Manes.03G129000 Manes.15G034800 Manes.05G081600 Manes.09G100000 Manes.04G128500 Manes.01G065400 Manes.11G076100 Manes.14G106500 Manes.05G043300 Manes.05G124300 Manes.10G131800 Manes.15G131100 Manes.12G065000 Manes.17G112600 Manes.01G208100 Manes.14G146300 Manes.18G067700 Manes.09G187100 Manes.09G060200 Manes.02G145800 Manes.18G092500 Manes.06G147100 Manes.06G167600 Manes.02G119400
Manes.09G092700 Manes.10G023700 Manes.08G046300 Manes.01G239700 Manes.14G142900 Manes.04G124400 Manes.07G104900 Manes.04G140100 Manes.01G166800 Manes.03G165600 Manes.18G040400 Manes.01G239200 Manes.15G124400 Manes.15G024300 Manes.13G008900 Manes.06G178600 Manes.11G078600 Manes.16G094600 Manes.16G097700 Manes.06G129400 Manes.05G122900 Manes.18G015700 Manes.16G027400 Manes.13G065700 Manes.12G137000
Manes.07G099300 Manes.02G124400 Manes.12G035200 Manes.04G093600 Manes.11G137200 Manes.01G082400 Manes.14G168600 Manes.12G029900 Manes.18G119600 Manes.02G158400 Manes.14G166800 Manes.01G269400 Manes.18G096300 Manes.01G053500 Manes.14G007500 Manes.01G218500 Manes.05G099400 Manes.06G038100 Manes.12G066300 Manes.01G214700 Manes.06G128600 Manes.03G024500 Manes.18G094500 Manes.12G142600 Manes.18G066300
Manes.18G078800 Manes.13G095900 Manes.15G157500 Manes.14G062200 Manes.01G155100 Manes.14G018500 Manes.13G113000 Manes.01G091700 Manes.06G115200 Manes.09G145600 Manes.09G079200 Manes.06G155000 Manes.03G122600 Manes.S014200 Manes.01G168600 Manes.04G163400 Manes.09G065600 Manes.03G121000 Manes.18G017400 Manes.18G081100 Manes.13G022000 Manes.09G161600 Manes.03G000900 Manes.01G249200 Manes.07G013900
Manes.06G115300 Manes.14G042700 Manes.17G106600 Manes.02G070700 Manes.06G146300 Manes.02G155000 Manes.04G039600 Manes.13G127000

Regulon: Manes.04G000400 targets
